Flp/Tad pili in Caldibacillus thermoamylovorans SSBM

Genome GCF_003096215.1 (Bacilli); 5 of 12 orthologous groups present.

- CpaB, Flp/Tad pilus assembly protein CpaB/RcpC (COG3745): CQJ30_RS15450 (WP_041848702.1, 248 aa)
- CpaE, Flp/Tad pilus assembly ATPase CpaE/TadZ, contains N-terminal REC/TadZ_N domain (COG4963): CQJ30_RS15445 (WP_034772285.1, 383 aa)
- CpaF, Flp/Tad pilus assembly ATPase CpaF/TadA (COG4962): CQJ30_RS15440 (WP_108898601.1, 450 aa)
- TadB, Flp/Tad pilus assembly platform protein TadB (COG4965): CQJ30_RS15430 (WP_041846094.1, 310 aa), CQJ30_RS15435 (WP_041846093.1, 308 aa)
- TadD, Flp/Tad pilus assembly pilotin TadD, contains TPR repeats (COG5010): CQJ30_RS11360 (WP_041846373.1, 421 aa), CQJ30_RS16365 (WP_108898719.1, 1223 aa)
Not found in this genome: CpaA (COG4960), CpaC (COG4964), Flp (COG3847), RcpB (COG6008), TadC (COG2064), TadE (COG4961), TadF (COG6007)
